MapMan bin: Vesicle trafficking > post-Golgi trafficking > target membrane fusion > membrane fusion complexes > R-type SNARE longin components
Species: Vaccinium macrocarpon
Database: MapMan bin assignment (PLAZA 5.0)
Identifier: 22.3.5.1.5
Parent bin: Vesicle trafficking > post-Golgi trafficking > target membrane fusion > membrane fusion complexes
Child terms with annotated genes: Vesicle trafficking > post-Golgi trafficking > target membrane fusion > membrane fusion complexes > R-type SNARE longin components > VAMP7-group component (11); Vesicle trafficking > post-Golgi trafficking > target membrane fusion > membrane fusion complexes > R-type SNARE longin components > YKT6-group component (4); Vesicle trafficking > post-Golgi trafficking > target membrane fusion > membrane fusion complexes > R-type SNARE longin components > SEC22-group component (3)

Vesicle trafficking > post-Golgi trafficking > target membrane fusion > membrane fusion complexes > R-type SNARE longin components > VAMP7-group component (11):
vmacro05167, vmacro07727, vmacro14343, vmacro15238, vmacro14763, vmacro03504, vmacro15512, vmacro11182, vmacro08138, vmacro07259, vmacro00500

Vesicle trafficking > post-Golgi trafficking > target membrane fusion > membrane fusion complexes > R-type SNARE longin components > YKT6-group component (4):
vmacro08171, vmacro13040, vmacro07961, vmacro06094

Vesicle trafficking > post-Golgi trafficking > target membrane fusion > membrane fusion complexes > R-type SNARE longin components > SEC22-group component (3):
vmacro09839 vmacro15061 vmacro22023
